# Nucleotide metabolism > pyrimidines > de novo biosynthesis > carbamoyl phosphate synthetase heterodimer

Organism: Carica papaya
Source: MapMan bin assignment (PLAZA 5.0)

Nucleotide metabolism > pyrimidines > de novo biosynthesis > carbamoyl phosphate synthetase heterodimer > large subunit (1):
Cpa.g.sc81.16

Nucleotide metabolism > pyrimidines > de novo biosynthesis > carbamoyl phosphate synthetase heterodimer > small subunit (1):
Cpa.g.sc42.92

Identifier: 6.2.1.1
Parent bin: Nucleotide metabolism > pyrimidines > de novo biosynthesis
Child terms with annotated genes: Nucleotide metabolism > pyrimidines > de novo biosynthesis > carbamoyl phosphate synthetase heterodimer > large subunit (1); Nucleotide metabolism > pyrimidines > de novo biosynthesis > carbamoyl phosphate synthetase heterodimer > small subunit (1)
